A KEGG organism pathway
Organism: Corynebacterium silvaticum (Prokaryotes > Bacteria > Actinomycetota > Corynebacterium)
The steps and any description are KEGG's general ones. This genome's genes are matched to them by orthology.

## Reactions
  L-Tyrosine <=> 3-(4-Hydroxyphenyl)pyruvate. L-Tyrosine + 2-Oxoglutarate <=> 3-(4-Hydroxyphenyl)pyruvate + L-Glutamate (R00734, EC 2.6.1.9). Catalysed by histidinol-phosphate aminotransferase: CBE74_00800, CBE74_08040, CBE74_08590.
  3-Fumarylpyruvate => Pyruvate + Fumarate. 3-Fumarylpyruvate + H2O <=> Fumarate + Pyruvate (R01085, EC 3.7.1.5). Catalysed by acylpyruvate hydrolase: CBE74_01210.
  Succinate semialdehyde => Succinate. Succinate semialdehyde + NAD+ + H2O <=> Succinate + NADH + H+ (R00713, EC 1.2.1.16). Catalysed by succinate-semialdehyde dehydrogenase / glutarate-semialdehyde dehydrogenase: CBE74_03995, CBE74_11020, CBE74_11740.
  Succinate semialdehyde => Succinate. Succinate semialdehyde + NADP+ + H2O <=> Succinate + NADPH + H+ (R00714, EC 1.2.1.16, 1.2.1.79). Catalysed by succinate-semialdehyde dehydrogenase / glutarate-semialdehyde dehydrogenase: CBE74_03995, CBE74_11020, CBE74_11740.
  3,4-Dihydroxyphenylethyleneglycol <=> 3,4-Dihydroxymandelaldehyde. 3,4-Dihydroxyphenylethyleneglycol + NAD+ <=> 3,4-Dihydroxymandelaldehyde + NADH + H+ (R04880, EC 1.1.1.1). Catalysed by alcohol dehydrogenase, propanol-preferring: CBE74_10820.

Name of this pathway: Tyrosine metabolism - Corynebacterium silvaticum
KEGG pathway csil00350
Class: Metabolism > Amino acid metabolism
